# Aminobenzoate degradation - Algicella marina
KEGG pathway amaq00627
Organism: Algicella marina (Prokaryotes > Bacteria > Alphaproteobacteria > Algicella)
Genes are placed on KEGG's reference pathway by orthology. The organism may not use every step.
Class: Metabolism > Xenobiotics biodegradation and metabolism

Reactions
- Benzonitrile => Benzoate. Benzonitrile + 2 H2O <=> Benzoate + Ammonia (R05591, EC 3.5.5.1). Catalysed by nitrilase: GO499_03695.
- Benzonitrile => Benzamide. Benzonitrile + H2O <=> Benzamide (R05596, EC 4.2.1.84). Catalysed by nitrile hydratase subunit alpha: nthA (GO499_11415); nitrile hydratase subunit beta: nthB (GO499_11410).
- Benzamide => Benzoate. Benzamide + H2O <=> Benzoate + Ammonia (R05590, EC 3.5.1.4). Catalysed by amidase: GO499_03860.
